# O-Antigen nucleotide sugar biosynthesis - Providencia huaxiensis
KEGG pathway prq00541
Organism: Providencia huaxiensis (Prokaryotes > Bacteria > Enterobacteria > Providencia)
Genes are placed on KEGG's reference pathway by orthology. The organism may not use every step.
Class: Metabolism > Glycan biosynthesis and metabolism

The O-antigen is a repetitive glycan polymer with a repeat unit of two to six sugar residues, and comprises the outermost and immunogenic domain of the lipopolysaccharide (map00540). Most of the sugar residues are derived from nucleotide sugars and the genes for their biosynthesis seem to be well conserved among Gram-negative bacterial species. They include UDP-sugars synthesized from Glc-1P via UDP-Glc or from GlcNAc-1P via UDP-GlcNAc, GDP-sugars synthesized from Fru-6P via GDP-Man, and dTDP-sugars and CDP-sugars synthesized from Glc-1P via dTDP-Glc and CDP-Glc, respectively. CMP-sugars are also synthesized from UDP-GlcNAc. The O-antigen nucleotide sugar biosynthesis genes often form gene clusters with glycosyltransferase genes and other processing genes such as for translocation and polymerization.

## Und-P-alpha-L-Ara4N biosynthesis, UDP-Glc => UDP-L-Ara4FN => Und-P-alpha-L-Ara4N (module M00761, complete in this genome)
(1) UDP-glucose => UDP-glucuronate. UDP-glucose + H2O + 2 NAD+ <=> UDP-glucuronate + 2 NADH + 2 H+ (R00286, EC 1.1.1.22). Catalysed by UDPglucose 6-dehydrogenase: CYG50_16355.
(2) UDP-glucuronate => UDP-L-Ara4O. UDP-glucuronate + NAD+ <=> UDP-L-Ara4O + CO2 + NADH + H+ (R07658, EC 1.1.1.305). Catalysed by UDP-4-amino-4-deoxy-L-arabinose formyltransferase / UDP-glucuronic acid dehydrogenase (UDP-4-keto-hexauronic acid decarboxylating): arnA (CYG50_07550).
(3) UDP-L-Ara4O => UDP-L-Ara4N. UDP-L-Ara4O + L-Glutamate <=> UDP-L-Ara4N + 2-Oxoglutarate (R07659, EC 2.6.1.87). Catalysed by UDP-4-amino-4-deoxy-L-arabinose-oxoglutarate aminotransferase: arnB (CYG50_07560).
(4) UDP-L-Ara4N => UDP-L-Ara4FN. 10-Formyltetrahydrofolate + UDP-L-Ara4N <=> Tetrahydrofolate + UDP-L-Ara4FN (R07660, EC 2.1.2.13). Catalysed by UDP-4-amino-4-deoxy-L-arabinose formyltransferase / UDP-glucuronic acid dehydrogenase (UDP-4-keto-hexauronic acid decarboxylating): arnA.
(5) UDP-L-Ara4FN => Undecaprenyl phosphate alpha-L-Ara4FN. UDP-L-Ara4FN + di-trans,poly-cis-Undecaprenyl phosphate <=> Undecaprenyl phosphate alpha-L-Ara4FN + UDP (R07661, EC 2.4.2.53). Catalysed by undecaprenyl-phosphate 4-deoxy-4-formamido-L-arabinose transferase: arnC (CYG50_07555).
(6) Undecaprenyl phosphate alpha-L-Ara4FN => Undecaprenyl phosphate alpha-L-Ara4N. Undecaprenyl phosphate alpha-L-Ara4FN + H2O <=> Undecaprenyl phosphate alpha-L-Ara4N + Formate (R07662, EC 3.5.1.-). Catalysed by undecaprenyl phosphate-alpha-L-ara4FN deformylase: CYG50_07545.

## ADP-LDmanHep biosynthesis, sedoheptulose-7P => ADP-LDmanHep (module M00064, complete in this genome)
(1) Sedoheptulose 7-phosphate <=> D-glycero-beta-D-manno-Heptose 7-phosphate (R05645, EC 5.3.1.28). Catalysed by D-sedoheptulose 7-phosphate isomerase: lpcA (CYG50_11010).
(2) D-glycero-beta-D-manno-Heptose 7-phosphate => D-glycero-beta-D-manno-Heptose 1,7-bisphosphate. ATP + D-glycero-beta-D-manno-Heptose 7-phosphate <=> ADP + D-glycero-beta-D-manno-Heptose 1,7-bisphosphate (R05646, EC 2.7.1.167). Catalysed by D-beta-D-heptose 7-phosphate kinase / D-beta-D-heptose 1-phosphate adenosyltransferase: hldE (CYG50_20415).
(3) D-glycero-beta-D-manno-Heptose 1,7-bisphosphate => D-glycero-beta-D-manno-Heptose 1-phosphate. D-glycero-beta-D-manno-Heptose 1,7-bisphosphate + H2O <=> D-glycero-beta-D-manno-Heptose 1-phosphate + Orthophosphate (R05647, EC 3.1.3.82). Catalysed by D-glycero-D-manno-heptose 1,7-bisphosphate phosphatase: gmhB (CYG50_20920).
(4) D-glycero-beta-D-manno-Heptose 1-phosphate => ADP-D-glycero-beta-D-manno-heptose. ATP + D-glycero-beta-D-manno-Heptose 1-phosphate <=> Diphosphate + ADP-D-glycero-beta-D-manno-heptose (R05644, EC 2.7.7.70). Catalysed by D-beta-D-heptose 7-phosphate kinase / D-beta-D-heptose 1-phosphate adenosyltransferase: hldE.
(5) ADP-D-glycero-beta-D-manno-heptose <=> ADP-L-glycero-beta-D-manno-heptose (R05176, EC 5.1.3.20). Catalysed by ADP-L-glycero-D-manno-heptose 6-epimerase: rfaD (CYG50_16530).

## CMP-KDO biosynthesis, ribulose-5P => CMP-KDO (module M00063, complete in this genome)
(1) D-Ribulose 5-phosphate <=> D-Arabinose 5-phosphate. D-Arabinose 5-phosphate <=> D-Ribulose 5-phosphate (R01530, EC 5.3.1.13). Catalysed by arabinose-5-phosphate isomerase: kdsD (CYG50_19870).
(2) D-Arabinose 5-phosphate => 3-Deoxy-D-manno-octulosonate 8-phosphate. 3-Deoxy-D-manno-octulosonate 8-phosphate + Orthophosphate <=> Phosphoenolpyruvate + D-Arabinose 5-phosphate + H2O (R03254, EC 2.5.1.55). Catalysed by 2-dehydro-3-deoxyphosphooctonate aldolase (KDO 8-P synthase): kdsA (CYG50_06880).
(3) 3-Deoxy-D-manno-octulosonate 8-phosphate => 3-Deoxy-D-manno-octulosonate. 3-Deoxy-D-manno-octulosonate 8-phosphate + H2O <=> 3-Deoxy-D-manno-octulosonate + Orthophosphate (R03350, EC 3.1.3.45). Catalysed by 3-deoxy-D-manno-octulosonate 8-phosphate phosphatase (KDO 8-P phosphatase): kdsC (CYG50_19865).
(4) 3-Deoxy-D-manno-octulosonate => CMP-3-deoxy-D-manno-octulosonate. CTP + 3-Deoxy-D-manno-octulosonate <=> Diphosphate + CMP-3-deoxy-D-manno-octulosonate (R03351, EC 2.7.7.38). Catalysed by 3-deoxy-manno-octulosonate cytidylyltransferase (CMP-KDO synthetase): kdsB (CYG50_09375).

## dTDP-D-Fuc4NAc biosynthesis, Glc-1P => dTDP-D-Fuc4NAc (module M01025, complete in this genome)
(1) D-Glucose 1-phosphate => dTDP-glucose. dTTP + D-Glucose 1-phosphate <=> Diphosphate + dTDP-glucose (R02328, EC 2.7.7.24). Catalysed by glucose-1-phosphate thymidylyltransferase: rfbA (CYG50_17660).
(2) dTDP-glucose => dTDP-4-oxo-6-deoxy-D-glucose. dTDP-glucose <=> dTDP-4-oxo-6-deoxy-D-glucose + H2O (R06513, EC 4.2.1.46). Catalysed by dTDP-glucose 4,6-dehydratase: rffG (CYG50_17655).
(3) dTDP-4-oxo-6-deoxy-D-glucose => dTDP-4-amino-4,6-dideoxy-D-galactose. dTDP-4-amino-4,6-dideoxy-D-galactose + 2-Oxoglutarate <=> dTDP-4-oxo-6-deoxy-D-glucose + L-Glutamate (R04438, EC 2.6.1.59). Catalysed by dTDP-4-amino-4,6-dideoxygalactose transaminase: rffA (CYG50_17670).
(4) dTDP-4-amino-4,6-dideoxy-D-galactose => dTDP-4-acetamido-4,6-dideoxy-alpha-D-galactose. Acetyl-CoA + dTDP-4-amino-4,6-dideoxy-D-galactose <=> CoA + dTDP-4-acetamido-4,6-dideoxy-alpha-D-galactose (R10142, EC 2.3.1.210). Catalysed by dTDP-4-amino-4,6-dideoxy-D-galactose acyltransferase: rffC (CYG50_17665).

## UDP-ManNAcA biosynthesis, UDP-GlcNAc => UDP-ManNAcA (module M01014, complete in this genome)
(1) UDP-N-acetyl-alpha-D-glucosamine <=> UDP-N-acetyl-D-mannosamine (R00420, EC 5.1.3.14). Catalysed by UDP-N-acetylglucosamine 2-epimerase (non-hydrolysing): CYG50_17645.
(2) UDP-N-acetyl-D-mannosamine => UDP-N-acetyl-D-mannosaminouronate. UDP-N-acetyl-D-mannosamine + 2 NAD+ + H2O <=> UDP-N-acetyl-D-mannosaminouronate + 2 NADH + 2 H+ (R03317, EC 1.1.1.336). Catalysed by UDP-N-acetyl-D-mannosaminuronic acid dehydrogenase: wecC (CYG50_17650).

## GDP-DDmanHep biosynthesis, sedoheptulose-7P => GDP-DDmanHep (module M01028, partly present)
(1) Sedoheptulose 7-phosphate <=> D-glycero-alpha-D-manno-Heptose 7-phosphate (R09769, EC 5.3.1.28). Catalysed by D-sedoheptulose 7-phosphate isomerase: lpcA.
(2) D-glycero-alpha-D-manno-Heptose 7-phosphate => D-glycero-alpha-D-manno-Heptose 1,7-bisphosphate. Reaction R09770. No gene is listed for this step.
(3) D-glycero-alpha-D-manno-Heptose 1,7-bisphosphate => D-glycero-alpha-D-manno-Heptose 1-phosphate. D-glycero-alpha-D-manno-Heptose 1,7-bisphosphate + H2O <=> D-glycero-alpha-D-manno-Heptose 1-phosphate + Orthophosphate (R09771, EC 3.1.3.83). Catalysed by D-glycero-D-manno-heptose 1,7-bisphosphate phosphatase: gmhB.
(4) D-glycero-alpha-D-manno-Heptose 1-phosphate => GDP-D-glycero-alpha-D-manno-heptose. Reaction R09772. No gene is listed for this step.

## Further reactions
- UDP-N-acetyl-alpha-D-glucosamine => UDP-2-acetamido-2,6-dideoxy-beta-L-arabino-hexos-4-ulose. UDP-N-acetyl-alpha-D-glucosamine <=> UDP-2-acetamido-2,6-dideoxy-beta-L-arabino-hexos-4-ulose + H2O (R09697, EC 4.2.1.115). Catalysed by UDP-N-acetylglucosamine 4,6-dehydratase: pseB (CYG50_16690).
- Pseudaminic acid => CMP-pseudaminic acid. Pseudaminic acid + CTP <=> CMP-pseudaminic acid + Diphosphate (R09843, EC 2.7.7.81). Catalysed by pseudaminic acid cytidylyltransferase: pseF (CYG50_16680).
- D-Glucose 1-phosphate <=> UDP-glucose. UTP + D-Glucose 1-phosphate <=> Diphosphate + UDP-glucose (R00289, EC 2.7.7.9). Catalysed by UTP--glucose-1-phosphate uridylyltransferase: galU (CYG50_04730).
- N-Acetyl-alpha-D-glucosamine 1-phosphate => UDP-N-acetyl-alpha-D-glucosamine. UTP + N-Acetyl-alpha-D-glucosamine 1-phosphate <=> Diphosphate + UDP-N-acetyl-alpha-D-glucosamine (R00416, EC 2.7.7.23). Catalysed by bifunctional UDP-N-acetylglucosamine pyrophosphorylase / glucosamine-1-phosphate N-acetyltransferase: glmU (CYG50_15995).

## Compounds on the reference map, across all species
UDP-glucose; UDP-N-acetyl-alpha-D-glucosamine; UDP-alpha-D-galactose; D-Fructose 6-phosphate; GDP-mannose; D-Glucose 1-phosphate; CMP-N-acetylneuraminate; UDP-glucuronate; UDP-N-acetyl-D-galactosamine; N-Acetylneuraminate; D-Mannose 6-phosphate; GDP-L-fucose; CDP-glucose; UDP-D-galacturonate; D-Mannose 1-phosphate; N-Acetyl-D-mannosamine; dTDP-4-dehydro-beta-L-rhamnose; dTDP-glucose; UDP-N-acetyl-D-mannosamine; CDP-4-dehydro-6-deoxy-D-glucose; GDP-4-dehydro-6-deoxy-D-mannose; CDP-abequose; UDP-L-iduronate; GDP-6-deoxy-D-talose; GDP-6-deoxy-D-mannose; dTDP-6-deoxy-beta-L-talose; dTDP-L-rhamnose; CDP-3,6-dideoxy-D-glucose; CDP-3,6-dideoxy-D-mannose; UDP-alpha-D-galactofuranose; dTDP-4-amino-4,6-dideoxy-D-glucose; CDP-4-dehydro-3,6-dideoxy-D-glucose; dTDP-4-amino-4,6-dideoxy-D-galactose; N-Acetyl-alpha-D-glucosamine 1-phosphate; UDP-N-acetyl-2-amino-2-deoxy-D-glucuronate; UDP-2-acetamido-4-dehydro-2,6-dideoxyglucose; UDP-2-acetamido-4-amino-2,4,6-trideoxy-alpha-D-glucose; dTDP-4-acetamido-4,6-dideoxy-D-glucose; UDP-N-acetyl-D-mannosaminouronate; dTDP-D-fucose; dTDP-4-oxo-6-deoxy-D-glucose; dTDP-3-oxo-6-deoxy-D-glucose; dTDP-3-amino-3,6-dideoxy-D-glucose; UDP-N-acetyl-D-galactosaminuronic acid; CDP-4-dehydro-3,6-dideoxy-D-glucose epimer; CDP-ascarylose; UDP-2,3-diacetamido-2,3-dideoxy-alpha-D-glucuronate; UDP-2,3-diacetamido-2,3-dideoxy-alpha-D-mannuronate; UDP-2-acetamido-2,6-dideoxy-beta-L-arabino-hexos-4-ulose; dTDP-3-amino-3,6-dideoxy-alpha-D-galactopyranose; dTDP-3-dehydro-6-deoxy-alpha-D-galactopyranose; UDP-4-amino-4,6-dideoxy-N-acetyl-beta-L-altrosamine; UDP-2,4-bis(acetamido)-2,4,6-trideoxy-beta-L-altropyranose; 2,4-Bis(acetamido)-2,4,6-trideoxy-beta-L-altropyranose; Pseudaminic acid; CMP-pseudaminic acid; dTDP-3-acetamido-3,6-dideoxy-alpha-D-galactopyranose; UDP-2-acetamido-3-amino-2,3-dideoxy-alpha-D-glucuronate; UDP-2-acetamido-2-deoxy-alpha-D-ribo-hex-3-uluronate; dTDP-4-acetamido-4,6-dideoxy-alpha-D-galactose; GDP-4-dehydro-3,6-dideoxy-alpha-D-mannose; GDP-beta-L-colitose; GDP-4-amino-4,6-dideoxy-alpha-D-mannose; GDP-4-acetamido-4,6-dideoxy-alpha-D-mannose; dTDP-alpha-D-fucofuranose; UDP-2-acetamido-2,6-dideoxy-beta-L-talose; UDP-2-acetamido-2,6-dideoxy-beta-L-lyxo-4-hexulose; UDP-N-acetyl-beta-L-fucosamine; UDP-2-acetamido-2-deoxy-alpha-D-galacturonamide; UDP-2,3-dideoxy-2-acetamido-3-acetamidino-alpha-D-mannuronic acid; UDP-2-acetamido-4-(D-alanylamino)-2,4,6-trideoxy-alpha-D-glucopyranose; UDP-2-acetamido-4-(D-alanylamino)-2,4,6-trideoxy-alpha-D-mannopyranose; 2-Acetamido-4-(D-alanylamino)-2,4,6-trideoxy-D-mannopyranose; 5-N-Acetyl-7-N-(D-alanyl)-legionaminic acid; CMP-5-N-acetyl-7-N-(D-alanyl)-legionaminic acid; UDP-2,4-diacetamido-2,4,6-trideoxy-beta-L-idose; UDP-2,4-diacetamido-2,4,6-trideoxy-beta-L-gulose; 2,4-Diacetamido-2,4,6-trideoxy-beta-L-gulose; 5,7-Diacetamido-3,5,7,9-tetradeoxy-L-glycero-D-galacto-non-2-ulosonic acid; CMP-5,7-diacetamido-3,5,7,9-tetradeoxy-L-glycero-D-galacto-non-2-ulosonic acid; dTDP-3-acetamido-3,6-dideoxy-alpha-D-glucose; UDP-2-acetamido-2,6-dideoxy-beta-L-mannose; UDP-2-acetamido-2,6-dideoxy-beta-L-glucose; UDP-2-acetamido-2,6-dideoxy-alpha-D-galactose; UDP-2-acetamido-2,6-dideoxy-alpha-D-glucose; UDP-2,6-dideoxy-2-acetamidino-beta-L-galactose; UDP-4-amino-4,6-dideoxy-N-acetyl-beta-L-idosamine; GDP-N-formyl-alpha-D-perosamine; UDP-2-acetamido-4-amino-2,4,6-trideoxy-D-galactose; UDP-2-acetamido-2-deoxy-L-altruronic acid

## Modules complete in this genome
- CMP-KDO biosynthesis, ribulose-5P => CMP-KDO (M00063)
- ADP-LDmanHep biosynthesis, sedoheptulose-7P => ADP-LDmanHep (M00064)
- Und-P-alpha-L-Ara4N biosynthesis, UDP-Glc => UDP-L-Ara4FN => Und-P-alpha-L-Ara4N (M00761)
- UDP-ManNAcA biosynthesis, UDP-GlcNAc => UDP-ManNAcA (M01014)
- dTDP-D-Fuc4NAc biosynthesis, Glc-1P => dTDP-D-Fuc4NAc (M01025)

## Related pathways
- Amino sugar and nucleotide sugar metabolism
